Tril
Organism: Mus musculus (translated from human by orthology)
Evidence: text mining, prediction, high-throughput screens or automatic expansion of pathway diagrams; not curated as such by hand
Identifier: Q9DBY4
Protein name: TLR4 interactor with leucine rich repeats

Text-mined or predicted regulation:
1. Transcription factors without a cited paper, each regulates transcription of Tril: Cebpa, E2f1, Egr1, Foxp1, Gata2, Gata3, Hnf4a, Prdm14, Tfap2c [PAZAR, DoRothEA confidence D]; Ctcf, Foxa1 [ENCODE-proximal, PAZAR, DoRothEA confidence D]